L-arginine degradation via ADI pathway in Mycolicibacterium rhodesiae

Class: Amino-acid degradation. Proteins placed by automatic annotation (unreviewed entries).

Sub-pathway: carbamoyl phosphate from L-arginine
Step 1 of 2: arginine deiminase (EC 3.5.3.6). Genes: arcA (BST42_22880, A0A1X0IMM8), arcA (BST42_17430, A0A1X0ISB6)
  L-arginine + H2O = L-citrulline + NH4(+) [RHEA:19597]
